# Redox homeostasis > ascorbate-based redox regulation > ascorbate metabolism > L-galactose biosynthesis pathway > GDP-D-mannose-epimerase (GME)

Organism: Helianthus annuus
Source: MapMan bin assignment (PLAZA 5.0)

Genes assigned to this bin (2):
- HanXRQChr03g0092631
- HanXRQChr13g0423551

Identifier: 10.5.6.1.4
Parent bin: Redox homeostasis > ascorbate-based redox regulation > ascorbate metabolism > L-galactose biosynthesis pathway
